Organism: Homo sapiens

Predicted complexes listed under this subunit:
1. PCDH1, [this subunit] [hu.MAP, hu.MAP2]

Subunit: RNF14